Fatty acid degradation - Moniliophthora roreri
KEGG pathway mrr00071
Organism: Moniliophthora roreri (Eukaryotes > Fungi > Basidiomycetes > Agaricomycetes)
Genes are placed on KEGG's reference pathway by orthology. The organism may not use every step.
Class: Metabolism > Lipid metabolism

[beta-Oxidation (module M00087, partly present)]
1) Palmitoyl-CoA => trans-Hexadec-2-enoyl-CoA. Palmitoyl-CoA + FAD <=> trans-Hexadec-2-enoyl-CoA + FADH2 (R01279, EC 1.3.3.6, 1.3.8.7). Catalysed by acyl-CoA oxidase: Moror_4016, Moror_7301, Moror_10450, Moror_16647, Moror_15174; acyl-CoA dehydrogenase: Moror_17681.
2) trans-Hexadec-2-enoyl-CoA <=> (S)-3-Hydroxyhexadecanoyl-CoA. (S)-3-Hydroxyhexadecanoyl-CoA <=> trans-Hexadec-2-enoyl-CoA + H2O (R04738, EC 4.2.1.17). Catalysed by enoyl-CoA hydratase: Moror_16326.
3) (S)-3-Hydroxyhexadecanoyl-CoA <=> 3-Oxopalmitoyl-CoA. Reaction R04737. No gene is listed for this step.
4) 3-Oxopalmitoyl-CoA <=> Tetradecanoyl-CoA + Acetyl-CoA. Tetradecanoyl-CoA + Acetyl-CoA <=> CoA + 3-Oxopalmitoyl-CoA (R03991, EC 2.3.1.16). Catalysed by acetyl-CoA acyltransferase 1: Moror_1924, Moror_1926, Moror_13263, Moror_470.
5) Tetradecanoyl-CoA => trans-Tetradec-2-enoyl-CoA. Tetradecanoyl-CoA + FAD <=> trans-Tetradec-2-enoyl-CoA + FADH2 (R03990, EC 1.3.3.6, 1.3.8.7). Catalysed by acyl-CoA oxidase: Moror_4016, Moror_7301, Moror_10450, Moror_16647, Moror_15174; acyl-CoA dehydrogenase: Moror_17681.
6) trans-Tetradec-2-enoyl-CoA <=> (S)-3-Hydroxytetradecanoyl-CoA. (S)-3-Hydroxytetradecanoyl-CoA <=> trans-Tetradec-2-enoyl-CoA + H2O (R04740, EC 4.2.1.17). Catalysed by enoyl-CoA hydratase: Moror_16326.
7) (S)-3-Hydroxytetradecanoyl-CoA <=> 3-Oxotetradecanoyl-CoA. Reaction R04739. No gene is listed for this step.
8) 3-Oxotetradecanoyl-CoA <=> Lauroyl-CoA + Acetyl-CoA. Lauroyl-CoA + Acetyl-CoA <=> CoA + 3-Oxotetradecanoyl-CoA (R03858, EC 2.3.1.16). Catalysed by acetyl-CoA acyltransferase 1: Moror_1924, Moror_1926, Moror_13263, Moror_470.
9) Lauroyl-CoA => 2-trans-Dodecenoyl-CoA. Lauroyl-CoA + FAD <=> 2-trans-Dodecenoyl-CoA + FADH2 (R03857, EC 1.3.3.6, 1.3.8.7). Catalysed by acyl-CoA oxidase: Moror_4016, Moror_7301, Moror_10450, Moror_16647, Moror_15174; acyl-CoA dehydrogenase: Moror_17681.
10) 2-trans-Dodecenoyl-CoA <=> (S)-3-Hydroxydodecanoyl-CoA. (S)-3-Hydroxydodecanoyl-CoA <=> 2-trans-Dodecenoyl-CoA + H2O (R04170, EC 4.2.1.17). Catalysed by enoyl-CoA hydratase: Moror_16326.
11) (S)-3-Hydroxydodecanoyl-CoA <=> 3-Oxododecanoyl-CoA. Reaction R04741. No gene is listed for this step.
12) 3-Oxododecanoyl-CoA <=> Decanoyl-CoA + Acetyl-CoA. Decanoyl-CoA + Acetyl-CoA <=> CoA + 3-Oxododecanoyl-CoA (R04742, EC 2.3.1.16). Catalysed by acetyl-CoA acyltransferase 1: Moror_1924, Moror_1926, Moror_13263, Moror_470.
13) Decanoyl-CoA => trans-Dec-2-enoyl-CoA. Decanoyl-CoA + FAD <=> trans-Dec-2-enoyl-CoA + FADH2 (R04754, EC 1.3.3.6, 1.3.8.7). Catalysed by acyl-CoA oxidase: Moror_4016, Moror_7301, Moror_10450, Moror_16647, Moror_15174; acyl-CoA dehydrogenase: Moror_17681.
14) trans-Dec-2-enoyl-CoA <=> (S)-Hydroxydecanoyl-CoA. (S)-Hydroxydecanoyl-CoA <=> trans-Dec-2-enoyl-CoA + H2O (R04744, EC 4.2.1.17). Catalysed by enoyl-CoA hydratase: Moror_16326.
15) (S)-Hydroxydecanoyl-CoA <=> 3-Oxodecanoyl-CoA. Reaction R04743. No gene is listed for this step.
16) 3-Oxodecanoyl-CoA <=> Octanoyl-CoA + Acetyl-CoA. Octanoyl-CoA + Acetyl-CoA <=> CoA + 3-Oxodecanoyl-CoA (R03778, EC 2.3.1.16). Catalysed by acetyl-CoA acyltransferase 1: Moror_1924, Moror_1926, Moror_13263, Moror_470.
17) Octanoyl-CoA => trans-Oct-2-enoyl-CoA. Octanoyl-CoA + FAD <=> trans-Oct-2-enoyl-CoA + FADH2 (R03777, EC 1.3.3.6, 1.3.8.7). Catalysed by acyl-CoA oxidase: Moror_4016, Moror_7301, Moror_10450, Moror_16647, Moror_15174; acyl-CoA dehydrogenase: Moror_17681.
18) trans-Oct-2-enoyl-CoA <=> (S)-3-Hydroxyoctanoyl-CoA. (S)-3-Hydroxyoctanoyl-CoA <=> trans-Oct-2-enoyl-CoA + H2O (R04746, EC 4.2.1.17). Catalysed by enoyl-CoA hydratase: Moror_16326.
19) (S)-3-Hydroxyoctanoyl-CoA <=> 3-Oxooctanoyl-CoA. Reaction R04745. No gene is listed for this step.
20) 3-Oxooctanoyl-CoA <=> Hexanoyl-CoA + Acetyl-CoA. Hexanoyl-CoA + Acetyl-CoA <=> CoA + 3-Oxooctanoyl-CoA (R04747, EC 2.3.1.16). Catalysed by acetyl-CoA acyltransferase 1: Moror_1924, Moror_1926, Moror_13263, Moror_470.
21) Hexanoyl-CoA => trans-Hex-2-enoyl-CoA. Hexanoyl-CoA + FAD <=> trans-Hex-2-enoyl-CoA + FADH2 (R04751, EC 1.3.3.6, 1.3.8.5, 1.3.8.7). Catalysed by acyl-CoA oxidase: Moror_4016, Moror_7301, Moror_10450, Moror_16647, Moror_15174; acyl-CoA dehydrogenase: Moror_17681; short-chain 2-methylacyl-CoA dehydrogenase: Moror_10865.
22) trans-Hex-2-enoyl-CoA <=> (S)-Hydroxyhexanoyl-CoA. (S)-Hydroxyhexanoyl-CoA <=> trans-Hex-2-enoyl-CoA + H2O (R04749, EC 4.2.1.17). Catalysed by enoyl-CoA hydratase: Moror_16326.
23) (S)-Hydroxyhexanoyl-CoA <=> 3-Oxohexanoyl-CoA. Reaction R04748. No gene is listed for this step.
24) 3-Oxohexanoyl-CoA <=> Butanoyl-CoA + Acetyl-CoA. Acetyl-CoA + Butanoyl-CoA <=> CoA + 3-Oxohexanoyl-CoA (R01177, EC 2.3.1.16, 2.3.1.9). Catalysed by acetyl-CoA C-acetyltransferase: Moror_17506; acetyl-CoA acyltransferase 1: Moror_1924, Moror_1926, Moror_13263, Moror_470.
25) Butanoyl-CoA => Crotonoyl-CoA. Butanoyl-CoA + FAD <=> FADH2 + Crotonoyl-CoA (R01175, EC 1.3.3.6, 1.3.8.7). Catalysed by acyl-CoA oxidase: Moror_4016, Moror_7301, Moror_10450, Moror_16647, Moror_15174; acyl-CoA dehydrogenase: Moror_17681; short-chain 2-methylacyl-CoA dehydrogenase: Moror_10865.
26) Crotonoyl-CoA <=> (S)-3-Hydroxybutanoyl-CoA. (S)-3-Hydroxybutanoyl-CoA <=> Crotonoyl-CoA + H2O (R03026, EC 4.2.1.17). Catalysed by enoyl-CoA hydratase: Moror_16326.
27) (S)-3-Hydroxybutanoyl-CoA <=> Acetoacetyl-CoA. Reaction R01975. No gene is listed for this step.
28) Acetoacetyl-CoA <=> Acetyl-CoA. 2 Acetyl-CoA <=> CoA + Acetoacetyl-CoA (R00238, EC 2.3.1.16, 2.3.1.9). Catalysed by acetyl-CoA C-acetyltransferase: Moror_17506; acetyl-CoA acyltransferase 1: Moror_1924, Moror_1926, Moror_13263, Moror_470.

[Further reactions]
* Hexadecanoic acid <=> Palmitoyl-CoA. ATP + Hexadecanoic acid + CoA <=> AMP + Palmitoyl-CoA + Diphosphate (R01280, EC 6.2.1.3). Catalysed by long-chain-fatty-acid---CoA ligase: Moror_9124, Moror_9095, Moror_8934.
* Glutaryl-CoA => Crotonoyl-CoA. Glutaryl-CoA + FAD <=> FADH2 + Crotonoyl-CoA + CO2 (R02487, EC 1.3.8.6). Catalysed by glutaryl-CoA dehydrogenase: Moror_17768.
* cis,cis-3,6-Dodecadienoyl-CoA <=> trans,cis-Lauro-2,6-dienoyl-CoA (R04756, EC 5.3.3.8). Catalysed by Delta3-Delta2-enoyl-CoA isomerase: Moror_6508.
* Primary alcohol <=> Aldehyde. Primary alcohol + NAD+ <=> Aldehyde + NADH + H+ (R00623, EC 1.1.1.1). Catalysed by S-(hydroxymethyl)glutathione dehydrogenase / alcohol dehydrogenase: Moror_1408; alcohol dehydrogenase, propanol-preferring: Moror_971, Moror_6676, Moror_526, Moror_2996, Moror_2997.
* Aldehyde <=> Fatty acid. Aldehyde + NAD+ + H2O <=> Fatty acid + NADH + H+ (R00631, EC 1.2.1.3). Catalysed by aldehyde dehydrogenase (NAD+): Moror_17523, Moror_14154, Moror_16620, Moror_3161, Moror_1794, Moror_13156, Moror_14806, Moror_8849, Moror_7176; aldehyde dehydrogenase family 7 member A1: Moror_10706.
* Fatty acid => alpha-Hydroxy fatty acid. [Reduced NADPH---hemoprotein reductase] + Fatty acid + Oxygen <=> alpha-Hydroxy fatty acid + [Oxidized NADPH---hemoprotein reductase] + H2O (R04121, EC 1.14.14.1). Catalysed by cytochrome P450 / NADPH-cytochrome P450 reductase: Moror_2656, Moror_15283, Moror_15284.

[Modules complete in this genome]
* beta-Oxidation, acyl-CoA synthesis (M00086)
